# Vesicle trafficking > post-Golgi trafficking > vesicle tethering > TRAPP-II complex-specific components > plant-specific component TRIPP

Organism: Elaeis guineensis
Source: MapMan bin assignment (PLAZA 5.0)

Genes assigned to this bin (2):
- p5.00_sc00041_p0006
- p5.00_sc00004_p0432

Identifier: 22.3.4.6.5
Parent bin: Vesicle trafficking > post-Golgi trafficking > vesicle tethering > TRAPP-II complex-specific components
